# Carbohydrate metabolism > mannose metabolism > aldose 6-phosphate reductase

Organism: Zoysia japonica ssp. nagirizaki
Source: MapMan bin assignment (PLAZA 5.0)

Genes assigned to this bin (2):
- Zjn_sc00152.1.g00900.1.sm.mk
- Zjn_sc00152.1.g00910.1.sm.mkhc

Identifier: 3.6.3
Parent bin: Carbohydrate metabolism > mannose metabolism
